MapMan bin: Lipid metabolism > lipid degradation > phospholipase activities > phospholipase D activities > phospholipase D (PLD-zeta)
Species: Davidia involucrata
Database: MapMan bin assignment (PLAZA 5.0)
Identifier: 5.7.2.4.5
Parent bin: Lipid metabolism > lipid degradation > phospholipase activities > phospholipase D activities

Genes assigned to this bin (3):
- Dinv24404
- Dinv29713
- Dinv44341
